Urea cycle in Diaphorobacter ruginosibacter

Class: Nitrogen metabolism. Proteins placed by automatic annotation (unreviewed entries).

Sub-pathway: L-ornithine and urea from L-arginine
Step 1 of 1: arginase (EC 3.5.3.1). Genes: rocF (H9K76_00635, A0A7G9RPC1)
  L-arginine + H2O = urea + L-ornithine [RHEA:20569]
